MapMan bin: External stimuli response > salinity > gibberellin-abscisic acid signalling pathways crosstalk > ubiquitin protein ligase (XERICO)
Species: Spirodela polyrhiza
Database: MapMan bin assignment (PLAZA 5.0)
Identifier: 26.6.2.2
Parent bin: External stimuli response > salinity > gibberellin-abscisic acid signalling pathways crosstalk

Genes assigned to this bin (1):
- Spipo10G0034200
